Hydrolases: acting on ether bonds (EC 3.3) in the metabolic network rhea_PICST of Scheffersomyces stipitis (strain ATCC 58785 / CBS 6054 / NBRC 10063 / NRRL Y-11545) (Yeast) (Pichia stipitis)

- soluble epoxide hydrolase: an ethanediol <=> an epoxide + H2O [generic compartment 1]. Genes: LKA4 or LTA4. EC 3.3.2.10
